NAD(+) biosynthesis in Polynucleobacter cosmopolitanus

Class: Cofactor biosynthesis. Proteins placed by automatic annotation (unreviewed entries).

Sub-pathway: deamido-NAD(+) from nicotinate D-ribonucleotide
Step 1 of 1: nicotinate-nucleotide adenylyltransferase (EC 2.7.7.18). Genes: nadD (AOC33_04285, A0A229FWK5)
  nicotinate beta-D-ribonucleotide + ATP + H(+) = deamido-NAD(+) + diphosphate [RHEA:22860]

Sub-pathway: NAD(+) from deamido-NAD(+) (L-Gln route)
Step 1 of 1: NAD(+) synthase (glutamine-hydrolyzing) (EC 6.3.5.1). Genes: nadE (AOC33_07710, A0A229FUK5)
  deamido-NAD(+) + L-glutamine + ATP + H2O = L-glutamate + AMP + diphosphate + NAD(+) + H(+) [RHEA:24384]

Sub-pathway: iminoaspartate from L-aspartate (oxidase route)
Step 1 of 1: L-aspartate oxidase (EC 1.4.3.16). Genes: AOC33_07665 (A0A229FT24)
  L-aspartate + O2 = iminosuccinate + H2O2 [RHEA:25876]

Sub-pathway: quinolinate from iminoaspartate
Step 1 of 1: quinolinate synthase (EC 2.5.1.72). Genes: AOC33_07655 (A0A229FT98)
  iminosuccinate + dihydroxyacetone phosphate = quinolinate + phosphate + 2 H2O + H(+) [RHEA:25888]

Not placed at a step:
Other members. Genes: AOC33_07660 (A0A229FT48)
